Organism: Vaccinium macrocarpon
Source: MapMan bin assignment (PLAZA 5.0)

Type-II (6):
vmacro11024, vmacro14600, vmacro15875, vmacro12261, vmacro03808, vmacro12262

Oxidase (4):
vmacro00076, vmacro09263, vmacro00077, vmacro19931

Mitochondrial uncoupling protein (2):
vmacro14575, vmacro20229

MapMan bin: Cellular respiration > oxidative phosphorylation > alternative NAD(P)H dehydrogenase activities
Identifier: 2.4.2
Parent bin: Cellular respiration > oxidative phosphorylation
Child terms with annotated genes: Cellular respiration > oxidative phosphorylation > alternative NAD(P)H dehydrogenase activities > type-II NAD(P)H dehydrogenase activities (6); Cellular respiration > oxidative phosphorylation > alternative NAD(P)H dehydrogenase activities > alternative oxidase (AOx) (4); Cellular respiration > oxidative phosphorylation > alternative NAD(P)H dehydrogenase activities > mitochondrial uncoupling protein (PUMP) (2)
